16S rRNA modification in Niabella soli DSM 19437

Genome GCF_000243115.2 (Bacteroidota); 10 of 16 orthologous groups present.

- RsmA, 16S rRNA A1518 and A1519 N6-dimethyltransferase RsmA/KsgA/DIM1 (COG0030; EC 2.1.1.182): NIASO_RS13050 (WP_008586488.1, 250 aa)
  adenosine(1518)/adenosine(1519) in 16S rRNA + 4 S-adenosyl-L-methionine = N(6)-dimethyladenosine(1518)/N(6)-dimethyladenosine(1519) in 16S rRNA + 4 S-adenosyl-L-homocysteine + 4 H(+)
- RsmB, 16S rRNA C967 or C1407 C5-methylase, RsmB/RsmF family (COG0144; EC 2.1.1.176): NIASO_RS00335 (WP_245605206.1, 389 aa), NIASO_RS03435 (WP_008583476.1, 461 aa)
  cytidine(967) in 16S rRNA + S-adenosyl-L-methionine = 5-methylcytidine(967) in 16S rRNA + S-adenosyl-L-homocysteine + H(+)
- RsmD, 16S rRNA G966 N2-methylase RsmD (COG0742; EC 2.1.1.171): NIASO_RS04190 (WP_008583237.1, 179 aa)
  guanosine(966) in 16S rRNA + S-adenosyl-L-methionine = N(2)-methylguanosine(966) in 16S rRNA + S-adenosyl-L-homocysteine + H(+)
- RsmE, 16S rRNA U1498 N3-methylase RsmE (COG1385; EC 2.1.1.193): NIASO_RS09030 (WP_008584192.1, 236 aa)
  uridine(1498) in 16S rRNA + S-adenosyl-L-methionine = N(3)-methyluridine(1498) in 16S rRNA + S-adenosyl-L-homocysteine + H(+)
- RsmG, 16S rRNA G527 N7-methylase RsmG (COG0357; EC 2.1.1.170): NIASO_RS09040 (WP_008584190.1, 216 aa)
  guanosine(527) in 16S rRNA + S-adenosyl-L-methionine = N(7)-methylguanosine(527) in 16S rRNA + S-adenosyl-L-homocysteine
- RmsH, 16S rRNA C1402 N4-methylase RsmH (COG0275; EC 2.1.1.199): NIASO_RS18140 (WP_008588400.1, 317 aa)
  cytidine(1402) in 16S rRNA + S-adenosyl-L-methionine = N(4)-methylcytidine(1402) in 16S rRNA + S-adenosyl-L-homocysteine + H(+)
- RsmI, 16S rRNA C1402 (ribose-2'-O) methylase RsmI (COG0313; EC 2.1.1.198): NIASO_RS02795 (WP_008583673.1, 228 aa), NIASO_RS10175 (WP_008585549.1, 232 aa)
  cytidine(1402) in 16S rRNA + S-adenosyl-L-methionine = 2'-O-methylcytidine(1402) in 16S rRNA + S-adenosyl-L-homocysteine + H(+)
- RimM, 16S rRNA maturation factor RimM (COG0806): NIASO_RS16930 (WP_008587943.1, 174 aa)
- RsuA, 16S rRNA U516 or 23S rRNA U2605 pseudouridylate synthase RsuA (COG1187; EC 5.4.99.19): NIASO_RS13760 (WP_008586739.1, 304 aa)
  uridine(516) in 16S rRNA = pseudouridine(516) in 16S rRNA
- YbeY, 16S rRNA maturation RNase YbeY (COG0319): NIASO_RS14325 (WP_008586936.1, 146 aa)
Not found in this genome: RsmC (COG2813), IMP4 (COG2136), Nop10 (COG2260), Tsr3 (COG2042), GAR1 (COG3277), RlmE (COG0293)
